One subsystem of Pgriseofulvum (Penicillium-GEMs), a genome-scale metabolic model of Penicillium griseofulvum: 8 reactions and 9 genes.
The model file names no subsystems; reactions are grouped by the subsystem or pathway that their identifiers have in BiGG, VMH, KEGG or MetaCyc, so a group may be only a fragment of its pathway.

1. no name ENZRXN-18375
   a guanosine34 in tRNA + S-adenosyl-L-methionine => H+ + a 2'-O-methylguanosine34 in tRNA + S-adenosyl-L-homocysteine  (CCO-CYTOSOL)
   Genes: KXG48113.1

2. no name ENZRXN-18376
   S-adenosyl-L-methionine + a cytosine34 in tRNA precursor => S-adenosyl-L-homocysteine + H+ + a 5 methylcytosine34 in tRNA precursor  (CCO-CYTOSOL)
   Genes: KXG50666.1

3. no name ENZRXN-19192
   S-adenosyl-L-methionine + a guanine10 in tRNA => S-adenosyl-L-homocysteine + H+ + an N2-methylguanine10 in tRNA  (CCO-CYTOSOL)
   Genes: (KXG45391.1) and (KXG50783.1)

4. no name ENZRXN-19323
   an adenine58 in tRNA + S-adenosyl-L-methionine => H+ + an N1-methyladenine58 in tRNA + S-adenosyl-L-homocysteine  (CCO-CYTOSOL)
   Genes: (KXG51478.1) and (KXG50112.1)

5. no name ENZRXN-21790
   guanine37 in tRNAPhe + S-adenosyl-L-methionine => H+ + an N1-methylguanine37 in tRNAPhe + S-adenosyl-L-homocysteine  (CCO-CYTOSOL)
   Genes: KXG45856.1

6. no name ENZRXN-19195
   a guanine26 in tRNA + S-adenosyl-L-methionine => S-adenosyl-L-homocysteine + an N2-methylguanine26 in tRNA + H+  (CCO-CYTOSOL)
   Genes: KXG45404.1

7. no name ENZRXN-19193
   S-adenosyl-L-methionine + an N2-methylguanine26 in tRNA => S-adenosyl-L-homocysteine + H+ + an N2dimethylguanine26 in tRNA  (CCO-CYTOSOL)
   Genes: KXG45404.1

8. no name RXN-11581
   a guanosine2922 in 27S pre-rRNA + S-adenosyl-L-methionine => S-adenosyl-L-homocysteine + a 2-O-methylguanosine2922 in 27S pre-rRNA + H+  (CCO-CYTOSOL)
   Genes: KXG47405.1

Subsystem: tRNA methylation (yeast)